Komagataeibacter saccharivorans CV1
===================================

Carbohydrate-active enzymes of this genome, by CAZy family (locus or protein name [GenBank protein]).
Taxonomy ID: 265959
Lineage: cellular organisms; Bacteria; Pseudomonadati; Pseudomonadota; Alphaproteobacteria; Acetobacterales; Acetobacteraceae; Komagataeibacter
Glycoside Hydrolases (GH) in 29 proteins; GlycosylTransferases (GT) in 49 proteins; Carbohydrate Esterases (CE) in 3 proteins; Carbohydrate-Binding Modules (CBM) in 3 proteins

GH3 (2): CD178_02452 (Bglb_2) [AXY23199.1]; CD178_00696 (Bglb_1) [AXY21509.1]
GH8 (1): CD178_00568 (CmcaX) [AXY21384.1]
GH13 (1): CD178_02606 (TreY) [AXY23353.1]
GH20 (1): CD178_00210 [AXY21037.1]
GH23 (8): CD178_01331 [AXY22113.1]; CD178_00695 [AXY21508.1]; CD178_02194 (Slt_4) [AXY22946.1]; CD178_00105 [AXY20941.1]; CD178_01652 (Slt_2) [AXY22419.1]; CD178_02780 (Slt_5) [AXY23526.1]; CD178_03274 (SlT) [AXY24018.1]; CD178_01397 (Slt_1) [AXY22175.1]
GH32 (1): CD178_02916 (SacC) [AXY23662.1]
GH37 (1): CD178_01041 (TreF) [AXY21838.1]
GH68 (1): CD178_02917 (LsdA) [AXY23663.1]
GH77 (1): CD178_02607 (MalQ) [AXY23354.1]
GH102 (1): CD178_00431 (MltA) [AXY21250.1]
GH103 (1): CD178_02234 (MltB) [AXY22985.1]
GH144 (1): CD178_02592 [AXY23339.1]
GH146 (1): CD178_01530 [AXY22307.1]
GH186 (1): CD178_00843 (MdoG) [AXY21645.1]
GHnc (2): CD178_01249 (Virb1) [AXY22033.1]; CD178_03342 [AXY24086.1]
GT2 (9): CD178_00566 (AcsaB) [AXY21382.1]; CD178_01163 [AXY21955.1]; CD178_01050 [AXY21847.1]; CD178_03079 [AXY23823.1]; CD178_02705 (EpsJ) [AXY23452.1]; CD178_02938 (IcaA) [AXY23682.1]; CD178_00842 (OpgH) [AXY21644.1]; CD178_02954 [AXY23698.1]; CD178_01140 (ArnC) [AXY21933.1]
GT2+GT4 (1): CD178_00873 (WbbL) [AXY21673.1]
GT2+GTnc (2): CD178_03031 (WbbL) [AXY23775.1]; CD178_03032 [AXY23776.1]
GT4 (15): CD178_02356 [AXY23105.1]; CD178_00891 [AXY21691.1]; CD178_02946 (PimB) [AXY23690.1]; CD178_02174 [AXY22926.1]; CD178_00671 (Epsd_1) [AXY21484.1]; CD178_00882 (PglH) [AXY21682.1]; CD178_02951 (MfpsA) [AXY23695.1]; CD178_00686 (Epsd_2) [AXY21499.1]; CD178_03251 (MfpsA) [AXY23995.1]; CD178_01574 (CotsA) [AXY22349.1]; CD178_02685 (Msha_2) [AXY23432.1]; CD178_00674 [AXY21487.1]; CD178_02549 [AXY23296.1]; CD178_02547 (Msha_1) [AXY23294.1]; CD178_00871 (PimA) [AXY21671.1]
GT4+GTnc (1): CD178_02953 [AXY23697.1]
GT5 (1): CD178_02611 (Glga1) [AXY23358.1]
GT9 (2): CD178_02310 (Rfaq_2) [AXY23060.1]; CD178_01576 (Rfaq_1) [AXY22351.1]
GT19 (1): CD178_02306 (LpxB) [AXY23056.1]
GT20 (2): CD178_00349 (Otsa_1) [AXY21168.1]; CD178_00765 (Otsa_2) [AXY21571.1]
GT21 (1): CD178_01392 [AXY22170.1]
GT22 (1): CD178_01045 [AXY21842.1]
GT28 (1): CD178_02133 (MurG) [AXY22886.1]
GT30 (1): CD178_02327 (WaaA) [AXY23077.1]
GT35 (1): CD178_02612 [AXY23359.1]
GT51 (1): CD178_00992 (MrcA) [AXY21789.1]
GT84+GH189+GH94 (1): CD178_03001 (ChbP) [AXY23745.1]
GT87 (1): CD178_02940 [AXY23684.1]
GT107 (1): CD178_00893 [AXY21693.1]
GT119 (2): CD178_00647 (MrdB) [AXY21460.1]; CD178_02134 (FtsW) [AXY22887.1]
CE4 (1): CD178_00373 [AXY21192.1]
CE9 (1): CD178_02738 (NagA) [AXY23485.1]
CE11 (1): CD178_02126 (LpxC) (fragment) [AXY22879.1]
CBM48+GH13 (3): CD178_02608 (TreZ) [AXY23355.1]; CD178_02610 (GlgB) [AXY23357.1]; CD178_02609 (GlgX) [AXY23356.1]